Cell cycle organisation > mitosis and meiosis > meiotic recombination > meiotic crossover > class I interference-sensitive crossover pathway > MSH4-MSH5 Holliday junction stabilizing heterodimer
Vanilla planifolia, MapMan bin assignment (PLAZA 5.0)

Identifier: 13.3.5.5.1.2
Parent bin: Cell cycle organisation > mitosis and meiosis > meiotic recombination > meiotic crossover > class I interference-sensitive crossover pathway
Child terms with annotated genes: Cell cycle organisation > mitosis and meiosis > meiotic recombination > meiotic crossover > class I interference-sensitive crossover pathway > MSH4-MSH5 Holliday junction stabilizing heterodimer > component MSH4 (1); Cell cycle organisation > mitosis and meiosis > meiotic recombination > meiotic crossover > class I interference-sensitive crossover pathway > MSH4-MSH5 Holliday junction stabilizing heterodimer > component MSH5 (3)

Cell cycle organisation > mitosis and meiosis > meiotic recombination > meiotic crossover > class I interference-sensitive crossover pathway > MSH4-MSH5 Holliday junction stabilizing heterodimer > component MSH4 (1):
- HPP92_025386

Cell cycle organisation > mitosis and meiosis > meiotic recombination > meiotic crossover > class I interference-sensitive crossover pathway > MSH4-MSH5 Holliday junction stabilizing heterodimer > component MSH5 (3):
- HPP92_001589
- HPP92_001598
- HPP92_001600
